Organism: Allorhodopirellula heiligendammensis. Proteins placed by automatic annotation (unreviewed entries).

Sub-pathway: 2-oxobutanoate from L-threonine
Step 1 of 1: threonine ammonia-lyase (EC 4.3.1.19). Genes: ilvA (Poly21_12890, A0A5C6C4K7)
  L-threonine = 2-oxobutanoate + NH4(+) [RHEA:22108]

Sub-pathway: 2-oxobutanoate from pyruvate
Step 1 of 3: (R)-citramalate synthase (EC 2.3.3.21). Genes: leuA_1 (Poly21_36000, A0A5C6BWK5)
  pyruvate + acetyl-CoA + H2O = (3R)-citramalate + CoA + H(+) [RHEA:19045]

Sub-pathway: L-isoleucine from 2-oxobutanoate
Step 1 of 4: acetolactate synthase (EC 2.2.1.6). Genes: ilvG (Poly21_23950, A0A5C6BTN5), ilvH (Poly21_08470, A0A5C6C2H0)
  2 pyruvate + H(+) = (2S)-2-acetolactate + CO2 [RHEA:25249]
Step 2 of 4: ketol-acid reductoisomerase (NADP(+)) (EC 1.1.1.86); ketol-acid reductoisomerase [NAD(P)(+)] (EC 1.1.1.383). Genes: ilvC (Poly21_08460, A0A5C6C3M1)
  (2R)-2,3-dihydroxy-3-methylbutanoate + NADP(+) = (2S)-2-acetolactate + NADPH + H(+) [RHEA:22068]
  (2R,3R)-2,3-dihydroxy-3-methylpentanoate + NADP(+) = (S)-2-ethyl-2-hydroxy-3-oxobutanoate + NADPH + H(+) [RHEA:13493]
Step 3 of 4: dihydroxy-acid dehydratase (EC 4.2.1.9). Genes: ilvD (Poly21_14460, A0A5C6C7I2)
  (2R)-2,3-dihydroxy-3-methylbutanoate = 3-methyl-2-oxobutanoate + H2O [RHEA:24809]
  (2R,3R)-2,3-dihydroxy-3-methylpentanoate = (S)-3-methyl-2-oxopentanoate + H2O [RHEA:27694]
Step 4 of 4: branched-chain-amino-acid transaminase (EC 2.6.1.42). Genes: ilvE (Poly21_06740, A0A5C6C4P4)
  L-leucine + 2-oxoglutarate = 4-methyl-2-oxopentanoate + L-glutamate [RHEA:18321]
  L-valine + 2-oxoglutarate = 3-methyl-2-oxobutanoate + L-glutamate [RHEA:24813]
  L-isoleucine + 2-oxoglutarate = (S)-3-methyl-2-oxopentanoate + L-glutamate [RHEA:24801]

Pathway: L-isoleucine biosynthesis (amino-acid biosynthesis) in Allorhodopirellula heiligendammensis.
